A KEGG organism pathway
Organism: Enoplosus armatus (old wife) (Eukaryotes > Animals > Fishes > other Teleostei)
The steps and any description are KEGG's general ones. This genome's genes are matched to them by orthology.
Only part of this genome's gene assignments is listed here.

[Interactions and regulation (reference wiring, genes placed by orthology)]
The complex of wasf1 + abi2b/139292294 [ABI2] + brk1 + nckap1l/nckap1 + cyfip1/cyfip2 activates arpc5b group (arpc5b, arpc4, arpc4l, arpc3, arpc2, 139296468 [ARPC5], 139294510 [ARPC1A_B]).
arpc5b group activates actb1/actb2/139283611 [ACTB_G1].
wnt16 group (wnt16, wnt4, wnt4b, wnt1, wnt5a, wnt5b, wnt6b, wnt7aa, wnt7bb, wnt7ab, wnt7ba, wnt10b, wnt10a, wnt11) activates the complex of lrp5/lrp6 + fzd10 group (fzd10, fzd9b, fzd2, fzd5, fzd8a, fzd3a, fzd4, fzd6, 139296157 [FZD5_8], 139299394 [FZD3], 139306582 [FZD1_7]).
cdh4 group (cdh4, cdh5, cdh11, cdh15, cdh16, cdh23, 139288519 [CDH4]) dissociates from ctnnd1 group (ctnnd1, ctnnd2b, ctnnd2a, 139290985 [CTNND1]) and ctnnb1/139298515 [CTNNB1].
ctnnb1/139298515 [CTNNB1] indirectly activates ctnnb1/139298515 [CTNNB1].
ctnnb1/139298515 [CTNNB1] dissociates from ctnna1/ctnna2.
ctnnb1/139298515 [CTNNB1] activates the complex of lef1/tcf7/tcf7l2 + crebbpb group (crebbpb, ep300b, crebbpa, ep300a).
ctnna1/ctnna2 inhibits ikbkb/ikbkg/139293887 [IKBKA].
ikbkb/ikbkg/139293887 [IKBKA] activates nfkbiab/nfkbiaa by phosphorylation.
nfkbiab/nfkbiaa dissociates from the complex of nfkb1 + rela.
rock1/rock2a/139301894 [ROCK2] indirectly activates ikbkb/ikbkg/139293887 [IKBKA].
gsk3ba inhibits ctnnb1/139298515 [CTNNB1] by phosphorylation.
139295501 [PCDHA] inhibits ptk2bb/139306692 [PTK2B] and ptk2aa/139289703 [PTK2].
ptk2bb/139306692 [PTK2B] inhibits rac1b/rac1a/rac2.
ptk2bb/139306692 [PTK2B] inhibits gsk3ba by phosphorylation.
rac1b/rac1a/rac2 activates wasf1.
axin1 group (axin1, axin2, 139295177 [AXIN1], 139293995 [AXIN2]) activates the complex of gsk3ba + apc2/apc + csnk1a1.
cdh4 group binds ctnnb1/139298515 [CTNNB1], 139291084 [JUP] and ctnnd1 group.
cdh4 group activates egfra/erbb2/139304162 [EGFR], fgfr1a/fgfr1b, met, flt4/kdr, igf1rb/igf1ra and pdgfra/pdgfrb/139294990 [PDGFRB].
ctnnd1 group activates arhgap35a/arhgap35b.
139291084 [JUP] binds ctnna1/ctnna2.
ctnna1/ctnna2 binds wtip/limd1a/ajuba, actb1/actb2/139283611 [ACTB_G1] and afdna group (afdna, actn4, actn1, 139297399 [AF6]).
ctnna1/ctnna2 activates nf2a/nf2b.
wtip/limd1a/ajuba indirectly activates the complex of tead1a group (tead1a, tead3a, tead1b, 139283265 [TEAD], 139286100 [TEAD]) + yap1/139295737 [YAP1].
wtip/limd1a/ajuba inhibits lats2/lats1.
lats2/lats1 inhibits the complex of tead1a group + yap1/139295737 [YAP1] by phosphorylation.
afdna group binds actb1/actb2/139283611 [ACTB_G1].
ctnnb1/139298515 [CTNNB1] binds ctnna1/ctnna2.
nf2a/nf2b activates sav1.
sav1 activates lats2/lats1 by phosphorylation.
pcdh20 group (pcdh20, pcdh7a, pcdh20l, pcdh11, pcdh1a, pcdh7b, 139285327 [PCDHD1], 139291518 [PCDHD1]) inhibits ppp1cc group (ppp1cc, ppp1caa, ppp1cab, 139297289 [PPP1C], 139302697 [PPP1C], 139305636 [PPP1C]) and ctnnb1/139298515 [CTNNB1].
pcdh19 indirectly activates the complex of gsk3ba + apc2/apc + csnk1a1.
mapk14b group (mapk14b, mapk12a, mapk14a, mapk13, mapk12b, mapk11, 139288610 [P38]) activates taok3a group (taok3a, taok1a, taok1b, taok2a, taok3b, taok2b).
egfra/erbb2/139304162 [EGFR] indirectly activates rras2 group (rras2, rras, mrasa, kras, 139287190 [HRAS], 139300551 [KRAS]).
rras2 group activates raf1a.
raf1a activates map2k1/map2k2a/map2k2b by phosphorylation.
map2k1/map2k2a/map2k2b activates mapk1/mapk3 by phosphorylation.
pcdh19 binds gabra5 group (gabra5, gabra6a, gabra4, gabra6b, gabra3, gabra1, gabra2a, gabrb3, gabrb2a, gabrb1, gabrd, gabrg2, gabrg1, gabrp, gabrzb, gabrb4, 139304083 [GABRR], 139291622 [GABRA], 139306633 [GABRA], 139294802 [GABRB], 139306631 [GABRB], 139287406 [GABRG], 139306542 [GABRG]) and the complex of wasf1 + abi2b/139292294 [ABI2] + brk1 + nckap1l/nckap1 + cyfip1/cyfip2.
The complex of wasf1 + abi2b/139292294 [ABI2] + brk1 + nckap1l/nckap1 + cyfip1/cyfip2 activates arpc5b group.
actb1/actb2/139283611 [ACTB_G1] indirectly activates gabra5 group.
pkp2 indirectly activates yap1/139295737 [YAP1].
shoc2 activates rras2 group.
cdh23 binds ush1c/ush1ga/ush1gb.
ush1c/ush1ga/ush1gb binds myo7aa/myo7ab.
wnt16 group activates the complex of lrp5/lrp6 + fzd10 group.
The complex of lrp5/lrp6 + fzd10 group indirectly activates ctnnb1/139298515 [CTNNB1].
ctnnb1/139298515 [CTNNB1] activates the complex of lef1/tcf7/tcf7l2 + crebbpb group.
139291084 [JUP] inhibits ctnnb1/139298515 [CTNNB1].
The complex of pkp3a/pkp2/139286093 [PKP3] + dspa/139287392 [DSP] + 139291084 [JUP] binds krt15/desma/139306803 [DES].
celsr3/celsr2/celsr1a binds celsr3/celsr2/celsr1a.
fat3a group (fat3a, fat2, fat1a, 139295463 [FAT1_3]) binds rereb/rerea, abi2b group (abi2b, nckap1l, nckap1, cyfip1, cyfip2, brk1, wasf1, 139292294 [ABI2]) and enah/vaspb/139295217 [VASP].
wnt5a/wnt5b/wnt11 activates the complex of celsr3/celsr2/celsr1a + fzd10 group.
The complex of celsr3/celsr2/celsr1a + fzd10 group activates ankrd6a/ankrd6b.
ankrd6a/ankrd6b activates daam2/daam1a/139301877 [DAAM].
ankrd6a/ankrd6b indirectly activates rac1b/rac1a/rac2.
rac1b/rac1a/rac2 indirectly activates mapk9 group (mapk9, mapk8a, mapk10, mapk8b).

[Genes]
wnt4 (139283314): wingless-type MMTV integration site family, member 4 [K00408]
wnt4b (139289806): wingless-type MMTV integration site family, member 4 [K00408]
wnt5a (139289091): wingless-type MMTV integration site family, member 5 [K00444]
wnt5b (139305036): wingless-type MMTV integration site family, member 5 [K00444]
wnt6b (139292100): wingless-type MMTV integration site family, member 6 [K00445]
wnt7aa (139283426): wingless-type MMTV integration site family, member 7 [K00572]
wnt7bb (139286710): wingless-type MMTV integration site family, member 7 [K00572]
wnt7ab (139289505): wingless-type MMTV integration site family, member 7 [K00572]
wnt7ba (139305122): wingless-type MMTV integration site family, member 7 [K00572]
wnt10b (139288701): wingless-type MMTV integration site family, member 10 [K01357]
wnt10a (139292548): wingless-type MMTV integration site family, member 10 [K01357]
wnt11 (139295133): wingless-type MMTV integration site family, member 11 [K01384]
wnt16 (139304786): wingless-type MMTV integration site family, member 16 [K01558]
apc2 (139287357): adenomatosis polyposis coli protein [K02085]
apc (139301115): adenomatosis polyposis coli protein [K02085]
ctnnb1 (139289682): catenin beta 1 [K02105]
139298515: catenin beta 1 [K02105]
139295177: axin 1 [K02157]
axin1 (139300230): axin 1 [K02157]
fzd2 (139299632): frizzled 2 [K02235]
139299394: frizzled 3 [K02329]
fzd3a (139301984): frizzled 3 [K02329]
fzd4 (139284929): frizzled 4 [K02354]
fzd5 (139292140): frizzled 5/8 [K02375]
139296157: frizzled 5/8 [K02375]
fzd8a (139304285): frizzled 5/8 [K02375]
fzd6 (139289775): frizzled 6 [K02376]
139306582: frizzled-7-like [K02432]
nfkb1 (139291013): nuclear factor NF-kappa-B p105 subunit [K02580]
tcf7 (139294957): transcription factor 7 [K02620]
139287190: GTPase HRas [K02833]
fzd10 (139283941): frizzled 9/10 [K02842]
fzd9b (139285105): frizzled 9/10 [K02842]
lrp5 (139287154): low density lipoprotein receptor-related protein 5/6 [K03068]
lrp6 (139304791): low density lipoprotein receptor-related protein 5/6 [K03068]
gsk3ba (139292028): glycogen synthase kinase 3 beta [K03083; EC 2.7.11.26]
wnt1 (139289572): wingless-type MMTV integration site family, member 1 [K03209]
egfra (139296612): epidermal growth factor receptor [K04361; EC 2.7.10.1]
139304162: epidermal growth factor receptor [K04361; EC 2.7.10.1]
fgfr1a (139284345): fibroblast growth factor receptor 1 [K04362; EC 2.7.10.1]
fgfr1b (139300994): fibroblast growth factor receptor 1 [K04362; EC 2.7.10.1]
pdgfra (139288273): platelet-derived growth factor receptor alpha [K04363; EC 2.7.10.1]
raf1a (139288483): RAF proto-oncogene serine/threonine-protein kinase [K04366; EC 2.7.11.1]
map2k1 (139286398): mitogen-activated protein kinase kinase 1 [K04368; EC 2.7.12.2]
map2k2a (139287301): mitogen-activated protein kinase kinase 2 [K04369; EC 2.7.12.2]
map2k2b (139296095): mitogen-activated protein kinase kinase 2 [K04369; EC 2.7.12.2]
mapk1 (139284500): mitogen-activated protein kinase 1/3 [K04371; EC 2.7.11.24]
mapk3 (139300817): mitogen-activated protein kinase 1/3 [K04371; EC 2.7.11.24]
139293995: axin 2 [K04385]
axin2 (139300300): axin 2 [K04385]
rac1b (139300234): Ras-related C3 botulinum toxin substrate 1 [K04392]
rac1a (139303337): Ras-related C3 botulinum toxin substrate 1 [K04392]
taok3a (139283654): thousand and one amino acid protein kinase [K04429; EC 2.7.11.1]
taok1a (139284897): thousand and one amino acid protein kinase [K04429; EC 2.7.11.1]
taok1b (139294790): thousand and one amino acid protein kinase [K04429; EC 2.7.11.1]
taok2a (139300682): thousand and one amino acid protein kinase [K04429; EC 2.7.11.1]
taok3b (139301768): thousand and one amino acid protein kinase [K04429; EC 2.7.11.1]
taok2b (139302982): thousand and one amino acid protein kinase [K04429; EC 2.7.11.1]
mapk9 (139291064): mitogen-activated protein kinase 8/9/10 (c-Jun N-terminal kinase) [K04440; EC 2.7.11.24]
mapk8a (139294113): mitogen-activated protein kinase 8/9/10 (c-Jun N-terminal kinase) [K04440; EC 2.7.11.24]
mapk10 (139301007): mitogen-activated protein kinase 8/9/10 (c-Jun N-terminal kinase) [K04440; EC 2.7.11.24]
mapk8b (139303017): mitogen-activated protein kinase 8/9/10 (c-Jun N-terminal kinase) [K04440; EC 2.7.11.24]
mapk14b (139282793): p38 MAP kinase [K04441; EC 2.7.11.24]
mapk12a (139287062): p38 MAP kinase [K04441; EC 2.7.11.24]
139288610: p38 MAP kinase [K04441; EC 2.7.11.24]
mapk14a (139288858): p38 MAP kinase [K04441; EC 2.7.11.24]
mapk13 (139289009): p38 MAP kinase [K04441; EC 2.7.11.24]
mapk12b (139304797): p38 MAP kinase [K04441; EC 2.7.11.24]
mapk11 (139304798): p38 MAP kinase [K04441; EC 2.7.11.24]
139293887: inhibitor of nuclear factor kappa-B kinase subunit alpha-like [K04467; EC 2.7.11.10]
tcf7l2 (139303399): transcription factor 7-like 2 [K04491]
lef1 (139296881): lymphoid enhancer-binding factor 1 [K04492]
crebbpb (139299604): E1A/CREB-binding protein [K04498; EC 2.3.1.48]
ep300b (139299646): E1A/CREB-binding protein [K04498; EC 2.3.1.48]
crebbpa (139302661): E1A/CREB-binding protein [K04498; EC 2.3.1.48]
ep300a (139303842): E1A/CREB-binding protein [K04498; EC 2.3.1.48]
psen1 (139297724): presenilin 1 [K04505; EC 3.4.23.-]
prickle2b (139282427): prickle [K04511]
prickle1a (139286467): prickle [K04511]
139288896: prickle [K04511]
prickle3 (139288920): prickle [K04511]
139304814: prickle [K04511]
daam2 (139297366): dishevelled associated activator of morphogenesis [K04512]
daam1a (139298178): dishevelled associated activator of morphogenesis [K04512]
139301877: dishevelled associated activator of morphogenesis [K04512]
rock1 (139295960): Rho-associated protein kinase 1 [K04514; EC 2.7.11.39]
psen2 (139296013): presenilin 2 [K04522; EC 3.4.23.-]
celsr1a (139304857): cadherin EGF LAG seven-pass G-type receptor 1 [K04600]
celsr2 (139282620): cadherin EGF LAG seven-pass G-type receptor 2 [K04601]
celsr3 (139288807): cadherin EGF LAG seven-pass G-type receptor 3 [K04602]
nfkbiab (139297369): NF-kappa-B inhibitor alpha [K04734]
nfkbiaa (139302027): NF-kappa-B inhibitor alpha [K04734]
rela (139305621): transcription factor p65 [K04735]
scn1ba (139290393): voltage-gated sodium channel type I beta [K04845]
139290638: voltage-gated sodium channel type I beta [K04845]
scn1bb (139298988): voltage-gated sodium channel type I beta [K04845]
139285737: voltage-gated sodium channel type II beta [K04846]
scn3b (139285784): voltage-gated sodium channel type III beta [K04847]
139285751: voltage-gated sodium channel type IV beta [K04848]
scn4bb (139295709): voltage-gated sodium channel type IV beta [K04848]
erbb2 (139303768): receptor tyrosine-protein kinase erbB-2 [K05083; EC 2.7.10.1]
igf1rb (139283223): insulin-like growth factor 1 receptor [K05087; EC 2.7.10.1]
igf1ra (139286459): insulin-like growth factor 1 receptor [K05087; EC 2.7.10.1]
pdgfrb (139291521): platelet-derived growth factor receptor beta [K05089; EC 2.7.10.1]
139294990: platelet-derived growth factor receptor beta [K05089; EC 2.7.10.1]
flt4 (139291033): FMS-like tyrosine kinase 4 [K05097; EC 2.7.10.1]
kdr (139287394): kinase insert domain protein receptor [K05098; EC 2.7.10.1]
met (139286518): proto-oncogene tyrosine-protein kinase Met [K05099; EC 2.7.10.1]
ryk (139288040): RYK receptor-like tyrosine kinase [K05128; EC 2.7.10.1]
gabra5 (139287495): gamma-aminobutyric acid receptor subunit alpha [K05175]
gabra6a (139291177): gamma-aminobutyric acid receptor subunit alpha [K05175]
gabra4 (139291543): gamma-aminobutyric acid receptor subunit alpha [K05175]
139291622: gamma-aminobutyric acid receptor subunit alpha [K05175]
gabra6b (139294770): gamma-aminobutyric acid receptor subunit alpha [K05175]
gabra3 (139294774): gamma-aminobutyric acid receptor subunit alpha [K05175]
gabra1 (139295523): gamma-aminobutyric acid receptor subunit alpha [K05175]
gabra2a (139298184): gamma-aminobutyric acid receptor subunit alpha [K05175]
139306633: gamma-aminobutyric acid receptor subunit alpha [K05175]
gabrb3 (139287494): gamma-aminobutyric acid receptor subunit beta [K05181]
gabrb2a (139291176): gamma-aminobutyric acid receptor subunit beta [K05181]
139294802: gamma-aminobutyric acid receptor subunit beta [K05181]
gabrb1 (139298124): gamma-aminobutyric acid receptor subunit beta [K05181]
139306631: gamma-aminobutyric acid receptor subunit beta [K05181]
gabrd (139288656): gamma-aminobutyric acid receptor subunit delta [K05184]
139287406: gamma-aminobutyric acid receptor subunit gamma [K05186]
gabrg2 (139294974): gamma-aminobutyric acid receptor subunit gamma [K05186]
gabrg1 (139298165): gamma-aminobutyric acid receptor subunit gamma [K05186]
139306542: gamma-aminobutyric acid receptor subunit gamma [K05186]
gabrp (139291063): gamma-aminobutyric acid receptor subunit pi [K05189]
gabrzb (139293883): gamma-aminobutyric acid receptor subunit pi [K05189]
139304083: gamma-aminobutyric acid receptor subunit rho-3 [K05190]
gabrb4 (139294777): gamma-aminobutyric acid receptor subunit theta [K05192]
rereb (139282410): arginine-glutamic acid dipeptide repeats protein [K05628]
rerea (139288821): arginine-glutamic acid dipeptide repeats protein [K05628]
ctnnd1 (139290652): catenin (cadherin-associated protein), delta 1 [K05690]
139290985: catenin (cadherin-associated protein), delta 1 [K05690]
ctnna1 (139291027): catenin alpha [K05691]
ctnna2 (139292157): catenin alpha [K05691]
139283611: actin beta/gamma 1 [K05692]
actb1 (139291201): actin beta/gamma 1 [K05692]
actb2 (139299612): actin beta/gamma 1 [K05692]
actn4 (139285828): actinin alpha 1/4 [K05699]
actn1 (139297248): actinin alpha 1/4 [K05699]
139297399: afadin [K05702]
afdna (139301931): afadin [K05702]
139289703: focal adhesion kinase 1 [K05725; EC 2.7.10.2]
ptk2aa (139298549): focal adhesion kinase 1 [K05725; EC 2.7.10.2]
arhgap35a (139285064): glucocorticoid receptor DNA-binding factor 1 [K05732]
arhgap35b (139295375): glucocorticoid receptor DNA-binding factor 1 [K05732]
enah (139302263): enabled [K05746]
cyfip1 (139288290): cytoplasmic FMR1 interacting protein [K05749]
cyfip2 (139290950): cytoplasmic FMR1 interacting protein [K05749]
nckap1l (139282481): NCK-associated protein 1 [K05750]
nckap1 (139293878): NCK-associated protein 1 [K05750]
139292294: abl interactor 2 [K05751]
abi2b (139306664): abl interactor 2 [K05751]
brk1 (139282947): chromosome 3 open reading frame 10 [K05752]
wasf1 (139302188): WAS protein family, member 1 [K05753]
arpc5b (139287969): actin related protein 2/3 complex, subunit 5 [K05754]
139296468: actin related protein 2/3 complex, subunit 5 [K05754]
arpc4 (139282771): actin related protein 2/3 complex, subunit 4 [K05755]
arpc4l (139283207): actin related protein 2/3 complex, subunit 4 [K05755]
arpc3 (139301275): actin related protein 2/3 complex, subunit 3 [K05756]
139294510: actin-related protein 2/3 complex subunit 1A [K05757]
arpc2 (139306611): actin related protein 2/3 complex, subunit 2 [K05758]
ptk2bb (139302079): focal adhesion kinase 2 [K05871; EC 2.7.10.2]
139306692: focal adhesion kinase 2 [K05871; EC 2.7.10.2]
pals1a (139297554): MAGUK p55 subfamily member 5 [K06091]
pals1b (139302100): MAGUK p55 subfamily member 5 [K06091]
amotl2a (139287570): angiomotin like [K06104]
amotl2b (139296595): angiomotin like [K06104]
psenen (139289758): presenilin enhancer 2 [K06170]
ncstn (139296526): nicastrin [K06171]
aph1b (139283158): gamma-secretase subunit APH-1 [K06172]
ppp1cc (139284277): serine/threonine-protein phosphatase PP1 catalytic subunit [K06269; EC 3.1.3.16]
139297289: serine/threonine-protein phosphatase PP1 catalytic subunit [K06269; EC 3.1.3.16]
ppp1caa (139299677): serine/threonine-protein phosphatase PP1 catalytic subunit [K06269; EC 3.1.3.16]
139302697: serine/threonine-protein phosphatase PP1 catalytic subunit [K06269; EC 3.1.3.16]
ppp1cab (139303313): serine/threonine-protein phosphatase PP1 catalytic subunit [K06269; EC 3.1.3.16]
139305636: serine/threonine-protein phosphatase PP1 catalytic subunit [K06269; EC 3.1.3.16]
vaspb (139285287): vasodilator-stimulated phosphoprotein [K06274]
139295217: vasodilator-stimulated phosphoprotein [K06274]
cdh5 (139294497): cadherin 5, type 2, VE-cadherin [K06533]
ywhae1 (139284905): 14-3-3 protein epsilon [K06630]
139294795: 14-3-3 protein epsilon [K06630]
139286659: disintegrin and metalloproteinase domain-containing protein 10 [K06704; EC 3.4.24.81]
139287545: disintegrin and metalloproteinase domain-containing protein 10 [K06704; EC 3.4.24.81]
adam10a (139289346): disintegrin and metalloproteinase domain-containing protein 10 [K06704; EC 3.4.24.81]
cdh4 (139282415): cadherin 4, type 1, R-cadherin [K06797]
139288519: cadherin 4, type 1, R-cadherin [K06797]
cdh11 (139294553): cadherin 11, type 2, OB-cadherin [K06803]
cdh15 (139288009): cadherin 15, M-cadherin [K06809]
cdh16 (139288813): cadherin 16, KSP-cadherin [K06810]
cdh23 (139294182): cadherin 23 [K06813]
ikbkb (139284470): inhibitor of nuclear factor kappa-B kinase subunit beta [K07209; EC 2.7.11.10]
ikbkg (139288977): inhibitor of nuclear factor kappa-B kinase subunit gamma [K07210]
gja1b (139301857): gap junction alpha-1 protein [K07372]
krt15 (139300798): keratin, type I cytoskeletal 15 isoform X1 [K07604]
desma (139292487): desmin [K07610]
139306803: desmin [K07610]
kras (139287090): GTPase KRas [K07827]
139300551: GTPase KRas [K07827]
rras2 (139286930): Ras-related protein R-Ras2 [K07830]
rras (139300057): Ras-related protein R-Ras2 [K07830]
mrasa (139292897): Ras-related protein M-Ras [K07831]
rac2 (139303513): Ras-related C3 botulinum toxin substrate 2 [K07860]
lats2 (139292134): serine/threonine-protein kinase LATS1/2 [K08791; EC 2.7.11.1]
lats1 (139302029): serine/threonine-protein kinase LATS1/2 [K08791; EC 2.7.11.1]
csnk1a1 (139290997): casein kinase 1, alpha [K08957; EC 2.7.11.1]
139283265: transcriptional enhancer factor [K09448]
139286100: transcriptional enhancer factor [K09448]
tead1a (139286212): transcriptional enhancer factor [K09448]
tead3a (139288525): transcriptional enhancer factor [K09448]
tead1b (139290301): transcriptional enhancer factor [K09448]
139291084: junction plakoglobin-like [K10056]
myo7aa (139284876): myosin VIIa [K10359]
myo7ab (139295190): myosin VIIa [K10359]
139287392: desmoplakin [K10381]
dspa (139295945): desmoplakin [K10381]
pkp2 (139305177): plakophilin 2 [K12642]
ywhag2 (139284906): 14-3-3 protein gamma/eta [K16198]
ywhag1 (139294794): 14-3-3 protein gamma/eta [K16198]
139295501: protocadherin alpha [K16493]
139285327: protocadherin delta 1 [K16498]
pcdh20 (139285337): protocadherin delta 1 [K16498]
pcdh7a (139290451): protocadherin delta 1 [K16498]
139291518: protocadherin delta 1 [K16498]
pcdh20l (139291733): protocadherin delta 1 [K16498]
pcdh11 (139291817): protocadherin delta 1 [K16498]
pcdh1a (139295498): protocadherin delta 1 [K16498]
pcdh7b (139306267): protocadherin delta 1 [K16498]
fat3a (139285076): protocadherin Fat 1/3 [K16506]
fat2 (139291168): protocadherin Fat 1/3 [K16506]
fat1a (139292697): protocadherin Fat 1/3 [K16506]
139295463: protocadherin Fat 1/3 [K16506]
wtip (139287718): LIM domain-containing protein [K16682]
limd1a (139290482): LIM domain-containing protein [K16682]
ajuba (139305806): LIM domain-containing protein [K16682]
nf2a (139284360): merlin [K16684]
nf2b (139294818): merlin [K16684]
sav1 (139297621): scaffold protein salvador [K16686]
yap1 (139285313): transcriptional coactivator YAP1 [K16687]
139295737: transcriptional coactivator YAP1 [K16687]
rock2a (139297329): Rho-associated protein kinase 2 [K17388; EC 2.7.11.39]
139301894: Rho-associated protein kinase 2 [K17388; EC 2.7.11.39]
shoc2 (139297375): leucine-rich repeat protein SHOC2 [K19613]
ankrd6a (139297854): ankyrin repeat domain-containing protein 6 [K21435]
ankrd6b (139302272): ankyrin repeat domain-containing protein 6 [K21435]
ush1c (139286312): harmonin [K21877]
ush1ga (139300488): Usher syndrome type-1G protein [K21878]
ush1gb (139303431): Usher syndrome type-1G protein [K21878]
tmc2b (139283808): transmembrane channel-like protein [K21988]
tmc1 (139283946): transmembrane channel-like protein [K21988]
139284540: transmembrane channel-like protein [K21988]
tmc4 (139290315): transmembrane channel-like protein [K21988]
139290684: transmembrane channel-like protein [K21988]
tmc8 (139293339): transmembrane channel-like protein [K21988]
tmc5 (139299265): transmembrane channel-like protein [K21988]
tmc6a (139300345): transmembrane channel-like protein [K21988]
tmc2a (139301443): transmembrane channel-like protein [K21988]
tmc6b (139302486): transmembrane channel-like protein [K21988]
ctnnd2b (139295957): catenin delta-2 [K23491]
ctnnd2a (139303930): catenin delta-2 [K23491]
cib2 (139286653): calcium and integrin-binding protein 2 [K23837]
139287442: calcium and integrin-binding protein 2 [K23837]
lhfpl4a (139282997): LHFPL tetraspan subfamily member protein [K23893]
lhfpl5a (139283022): LHFPL tetraspan subfamily member protein [K23893]
139284689: LHFPL tetraspan subfamily member protein [K23893]
139285679: LHFPL tetraspan subfamily member protein [K23893]
139286290: LHFPL tetraspan subfamily member protein [K23893]
lhfpl5b (139288515): LHFPL tetraspan subfamily member protein [K23893]
lhfpl4b (139289165): LHFPL tetraspan subfamily member protein [K23893]
139289218: LHFPL tetraspan subfamily member protein [K23893]
lhfpl2a (139301480): LHFPL tetraspan subfamily member protein [K23893]
lhfpl3 (139305171): LHFPL tetraspan subfamily member protein [K23893]
tmie (139297083): transmembrane inner ear expressed protein [K23907]
pcdh19 (139291852): protocadherin-19, delta 2 [K28837]
pkp3a (139286019): plakophilin 3 [K28841]
139286093: plakophilin 3 [K28841]

The pathway described above: Cadherin signaling - Enoplosus armatus (old wife)
KEGG pathway earm04519
